Benzoate degradation in Prevotella illustrans
Subsystem of 2800387.3 (emmamglass/ProbioticsAndWomensHealth), a genome-scale metabolic model of Prevotella illustrans. It holds 6 reactions and 6 genes.
The model file names no subsystems; reactions are grouped by the subsystem or pathway that their identifiers have in BiGG, VMH, KEGG or MetaCyc, so a group may be only a fragment of its pathway.
Gene identifiers with a prefix, such as vbc:C5Q97_18630, appear to be sequence matches in KEGG and can belong to other species.

1. 4-Carboxymuconolactone carboxy-lyase, EC 4.1.1.44
   4-Carboxymuconolactone + H+ -> CO2 + 3-oxoadipate-enol-lactone  (cytosol)
   Genes: vbc:C5Q97_18630 or alq:C7Y71_002060 or csha:EG350_07105

2. 2,5-Dihydro-5-oxofuran-2-acetate lyase (decyclizing), EC 5.5.1.1
   cis,cis-Muconate + H+ <-> (+)-Muconolactone  (cytosol)
   Genes: rha:RHA1_ro02372

3. Catechol:oxygen 2,3-oxidoreductase(decyclizing), EC 1.13.11.2
   Catechol + O2 -> 2-Hydroxymuconic semialdehyde + H+  (cytosol)
   Genes: sdj:NCTC13534_00262

4. 2,3-dihydroxybenzenesulfonate 2,3-dioxygenase, EC 1.13.11.2
   3-Sulfocatechol + H2O + O2 -> 2-Hydroxymuconate + 2 H+ + Sulfite  (cytosol)
   Genes: sdj:NCTC13534_00262

5. 4-Carboxy-2-Hydroxymuconate Semialdehyde Hemiacetal:Nadp+ 2-Oxidoreductase, EC 1.1.1.312, 1.2.1.45
   2-Hydroxy-2-hydropyrone-4,6-dicarboxylate + NADP <-> 2-Pyrone-4,6-dicarboxylate + NADPH + H+  (cytosol)
   Genes: sphy:CHN51_00885

6. 2-Hydroxy-2-hydropyrone-4,6-dicarboxylate:NAD+ 6-oxidoreductase, EC 1.1.1.312, 1.2.1.45
   2-Hydroxy-2-hydropyrone-4,6-dicarboxylate + NAD <-> NADH + H+ + 2-Pyrone-4,6-dicarboxylate  (cytosol)
   Genes: sphy:CHN51_00885

Genes: vbc:C5Q97_18630, alq:C7Y71_002060, csha:EG350_07105, rha:RHA1_ro02372, sdj:NCTC13534_00262, sphy:CHN51_00885